Organism: Solanum lycopersicum
Source: MapMan bin assignment (PLAZA 5.0)

Genes assigned to this bin (10):
- LOC101265051 (ubiquitin-conjugating enzyme E2 10)
- LOC101260872 (ubiquitin-conjugating enzyme E2 28)
- LOC101254567 (SUMO-conjugating enzyme UBC9)
- UBC11 (E2 ubiquitin-conjugating enzyme)
- UBC (ubiquitin conjugating enzyme E2)
- LOC101265499 (ubiquitin-conjugating enzyme E2 10)
- LOC101264951 (ubiquitin-conjugating enzyme E2 28)
- UBC3 (ubiquitin conjugating enzyme)
- LOC101250739 (ubiquitin-conjugating enzyme E2 28)
- LOC101257090 (ubiquitin-conjugating enzyme E2 10)

MapMan bin: Protein homeostasis > ubiquitin-proteasome system > ubiquitin-fold protein conjugation > MUB conjugation > conjugation E2 protein
Identifier: 19.2.2.5.2
Parent bin: Protein homeostasis > ubiquitin-proteasome system > ubiquitin-fold protein conjugation > MUB conjugation
